L-tryptophan biosynthesis in Mycolicibacterium madagascariense

Class: Amino-acid biosynthesis. Proteins placed by automatic annotation (unreviewed entries).

Sub-pathway: L-tryptophan from chorismate
Step 1 of 5: anthranilate synthase (EC 4.1.3.27). Genes: trpE (MMAD_27070, A0A7I7XGS1)
  chorismate + L-glutamine = anthranilate + pyruvate + L-glutamate + H(+) [RHEA:21732]
Step 3 of 5: phosphoribosylanthranilate isomerase (EC 5.3.1.24); 1-(5-phosphoribosyl)-5-[(5-phosphoribosylamino)methylideneamino]imidazole-4-carboxamide isomerase (EC 5.3.1.16). Genes: priA_2 (MMAD_27000, A0A7I7XH27)
  N-(5-phospho-beta-D-ribosyl)anthranilate = 1-(2-carboxyphenylamino)-1-deoxy-D-ribulose 5-phosphate [RHEA:21540]
  1-(5-phospho-beta-D-ribosyl)-5-[(5-phospho-beta-D-ribosylamino)methylideneamino]imidazole-4-carboxamide = 5-[(5-phospho-1-deoxy-D-ribulos-1-ylimino)methylamino]-1-(5-phospho-beta-D-ribosyl)imidazole-4-carboxamide [RHEA:15469]
Step 4 of 5: indole-3-glycerol-phosphate synthase (EC 4.1.1.48). Genes: trpC (MMAD_27090, A0A7I7XGT3)
  1-(2-carboxyphenylamino)-1-deoxy-D-ribulose 5-phosphate + H(+) = (1S,2R)-1-C-(indol-3-yl)glycerol 3-phosphate + CO2 + H2O [RHEA:23476]
Step 5 of 5: tryptophan synthase (EC 4.2.1.20). Genes: trpA (MMAD_27110, A0A7I7XGV1), trpB (MMAD_27100, A0A7I7XH41)
  (1S,2R)-1-C-(indol-3-yl)glycerol 3-phosphate + L-serine = D-glyceraldehyde 3-phosphate + L-tryptophan + H2O [RHEA:10532]
